One subsystem of Path2Models BMID000000140910, a genome-scale metabolic model of Physcomitrella patens subsp. patens: 6 reactions and 25 genes.
The model assigns no subsystems; reactions are grouped by the KEGG pathway of their KEGG reaction, so a group may be only a fragment of its pathway. Arrows are two-way because the pipeline did not curate directions.

1. L-glutamate:NAD+ oxidoreductase (deaminating), EC 1.4.1.2, 1.4.1.3, 1.4.1.4
   H2O + NAD(+) + L-glutamate ⇌ H(+) + NADH(2-) + NH4(+) + 2-oxoglutarate  (intracellular)
   Genes: PHYPADRAFT_126976 or PHYPADRAFT_190253 or PHYPADRAFT_113728 or PHYPADRAFT_179243 or PHYPADRAFT_70453 or PHYPADRAFT_102134 or PHYPADRAFT_130231 or PHYPADRAFT_132131 or PHYPADRAFT_182528 or PHYPADRAFT_212395

2. L-Alanine:NAD+ oxidoreductase (deaminating), EC 1.4.1.1
   H2O + L-alanine zwitterion + NAD(+) ⇌ H(+) + NADH(2-) + NH4(+) + pyruvate  (intracellular)
   Genes: PHYPADRAFT_113688 or PHYPADRAFT_135465 or PHYPADRAFT_176699 or PHYPADRAFT_178763 or PHYPADRAFT_199392 or PHYPADRAFT_210069 or PHYPADRAFT_226033

3. 3-Sulfo-L-alanine carboxy-lyase (taurine-forming), EC 4.1.1.-, 4.1.1.15, 4.1.1.29
   H(+) + L-cysteate(1-) ⇌ CO(2) + taurine  (intracellular)
   Genes: PHYPADRAFT_105373 or PHYPADRAFT_127975 or PHYPADRAFT_174716 or PHYPADRAFT_50856

4. 3-Sulfino-L-alanine carboxy-lyase, EC 4.1.1.15, 4.1.1.29
   H(+) + 3-sulfino-L-alanine ⇌ CO(2) + hypotaurine zwitterion  (intracellular)
   Genes: PHYPADRAFT_105373 or PHYPADRAFT_127975 or PHYPADRAFT_174716 or PHYPADRAFT_50856

5. Cysteamine:oxygen oxidoreductase, EC 1.13.11.19
   H(+) + hypotaurine zwitterion ⇌ cysteaminium + dioxygen  (intracellular)
   Genes: PHYPADRAFT_196607 or PHYPADRAFT_6803 or PHYPADRAFT_90210

6. (5-L-glutamyl)-peptide:taurine 5-glutamyltransferase, EC 2.3.2.2
   taurine + (5-L-Glutamyl)-peptide ⇌ a peptide + 5-Glutamyl-taurine  (intracellular)
   Genes: PHYPADRAFT_87161

Subsystem: Taurine and hypotaurine metabolism